Gut microbiome atlas model msp_1711: alpha-Linolenic acid metabolism
Organism: unclassified Roseburia (metagenomic species pangenome msp_1711)
3 reactions.
The model file names no subsystems; reactions are grouped by the subsystem or pathway that their identifiers have in BiGG, VMH, KEGG or MetaCyc, so a group may be only a fragment of its pathway.

- CoA + 3-Oxo-OPC8-CoA -> Acetyl-CoA + OPC6-CoA in the cytosol. rxn07681 (EC 2.3.1.16), no gene assigned.
- CoA + 3-Oxo-OPC6-CoA -> Acetyl-CoA + OPC4-CoA in the cytosol. rxn07685 (EC 2.3.1.16), no gene assigned.
- CoA + 3-Oxo-OPC4-CoA -> Acetyl-CoA + (+)-7-Isojasmonic acid CoA in the cytosol. rxn07689 (EC 2.3.1.16), no gene assigned.